A6JFL8
Organism: Rattus norvegicus (translated from human by orthology)
Identifier: A6JFL8

Regulation collected from pathway and interaction resources:
1. Hsp90aa1 (Heat shock protein HSP 90-alpha) activates A6JFL8 [HINT, Lit-BM-17, Wang; PMID 32707033, 22939624, 25036637]
2. A6JFL8 acts on A6JFL8 [Kinexus, phosphoELM; PMID 8622681, 9632642]
3. Hsp90ab1 (Heat shock protein HSP 90-beta) activates A6JFL8 [HINT, Wang; PMID 32707033]
4. Prkaca acts on A6JFL8 [phosphoELM; PMID 8622681]
5. Signalling regulators without a cited paper, each activates A6JFL8: Hras, Mras, Nras, Rras, Rras2 [Wang]
6. Binding partners, no direction known: A0A0G2JUH9 [HuRI, IntAct; PMID 25416956, 31515488, 32296183]; A0A0G2K4U7 [HuRI, IntAct; PMID 30886144, 32296183]; A6JGZ7 [HINT, HuRI, IntAct; PMID 32707033, 32296183]; F7EYK0 [HINT, IntAct, Lit-BM-17; PMID 32707033, 33961781, 25036637, 26186194]; Fyn [DOMINO, SPIKE; PMID 17474147]; Homer3 [HuRI, IntAct; PMID 21516116, 25416956, 32296183]; Traf1 [HuRI, IntAct; PMID 25416956, 32296183]; Ushbp1 [HuRI, IntAct; PMID 25416956, 32296183]